Organism: Limosilactobacillus mucosae LM1. Proteins placed by automatic annotation (unreviewed entries).

Sub-pathway: L-glutamate 5-semialdehyde from L-glutamate
Step 1 of 2: glutamate 5-kinase (EC 2.7.2.11). Genes: proB (LBLM1_06385, A0A0D4CLC7)
  L-glutamate + ATP = L-glutamyl 5-phosphate + ADP [RHEA:14877]
Step 2 of 2: glutamate-5-semialdehyde dehydrogenase (EC 1.2.1.41). Genes: proA (LBLM1_06380, A0A0D4CL84)
  L-glutamate 5-semialdehyde + phosphate + NADP(+) = L-glutamyl 5-phosphate + NADPH + H(+) [RHEA:19541]

Sub-pathway: L-proline from L-glutamate 5-semialdehyde
Step 1 of 1: pyrroline-5-carboxylate reductase (EC 1.5.1.2). Genes: proC (LBLM1_01830, A0A0D4CIH4)
  L-proline + NAD(+) = (S)-1-pyrroline-5-carboxylate + NADH + 2 H(+) [RHEA:14105]
  L-proline + NADP(+) = (S)-1-pyrroline-5-carboxylate + NADPH + 2 H(+) [RHEA:14109]

Pathway: L-proline biosynthesis (amino-acid biosynthesis) in Limosilactobacillus mucosae LM1.
